Phosphatidylcholine biosynthesis in Galemys pyrenaicus

Class: Phospholipid metabolism. Proteins placed by automatic annotation (unreviewed entries).

Sub-pathway: phosphatidylcholine from phosphocholine
Step 1 of 2: choline-phosphate cytidylyltransferase (EC 2.7.7.15). Genes: J0S82_011464 (A0A8J6AU79), J0S82_007296 (A0A8J6DIR3)
  phosphocholine + CTP + H(+) = CDP-choline + diphosphate [RHEA:18997]

Not placed at a step:
Member: phosphatidylethanolamine N-methyltransferase (EC 2.1.1.17); phosphatidyl-N-methylethanolamine N-methyltransferase (EC 2.1.1.71). Genes: PEMT (J0S82_000129, A0A8J6AJ68)
  a 1,2-diacyl-sn-glycero-3-phosphoethanolamine + S-adenosyl-L-methionine = a 1,2-diacyl-sn-glycero-3-phospho-N-methylethanolamine + S-adenosyl-L-homocysteine + H(+) [RHEA:11164]
  a 1,2-diacyl-sn-glycero-3-phospho-N-methylethanolamine + S-adenosyl-L-methionine = a 1,2-diacyl-sn-glycero-3-phospho-N,N-dimethylethanolamine + S-adenosyl-L-homocysteine + H(+) [RHEA:32735]
  a 1,2-diacyl-sn-glycero-3-phospho-N,N-dimethylethanolamine + S-adenosyl-L-methionine = a 1,2-diacyl-sn-glycero-3-phosphocholine + S-adenosyl-L-homocysteine + H(+) [RHEA:32739]
